A KEGG organism pathway
Organism: Corynebacterium ureicelerivorans (Prokaryotes > Bacteria > Actinomycetota > Corynebacterium)
Derived from the reference map by orthology, which does not show that the pathway is active here.

Genes:
* CUREI_10310: beta-N-acetylglucosaminidase [K01207; EC 3.2.1.52]

This pathway is beta-Lactam resistance - Corynebacterium ureicelerivorans.
KEGG pathway cuv01501
Class: Human Diseases > Drug resistance: antimicrobial

The beta-lactam antibiotics are the most widely used group of antibiotics, which exert their effect by interfering with the structural crosslinking of peptidoglycans in bacterial cell walls. Over the past decades, a rapid increase in the number of beta-lactam-resistant clinical isolates is observed. Bacterial resistance to beta-lactam antibiotics can be achieved by any of the following strategies: producing inactivating enzymes called beta-lactamases, altering the beta-lactam targets of penicillin-binding proteins (PBPs), reducing transport of beta-lactams into the periplasmic space via changes in porins, and using the mechanisms for exclusion of beta-lactams by way of efflux pumps. Resistance may result from intrinsic properties of organisms, through gene mutations, and through plasmid- and transposon-specified genes.
